One subsystem of AGORA2 Enterococcus faecalis ERR2221251, a genome-scale metabolic model of Enterococcus faecalis ERR2221251, version 2.01: 25 reactions and 19 genes.

- ATP + 2-deoxy-D-ribose => 2-deoxy-D-ribose 5-phosphate(2-) + ADP + H+ in the cytosol. Deoxyribokinase (EC 2.7.1.15), encoded by ERR2221251.contigs.RAST.CDS.837. Rhea 30874; KEGG R02750; MetaNetX MNXR97781.
- 2-deoxy-D-ribose 5-phosphate(2-) <=> Acetaldehyde + Glyceraldehyde 3-phosphate in the cytosol. 2-Deoxy-D-ribose-5-phosphate acetaldehyde-lyase (EC 4.1.2.4), encoded by ERR2221251.contigs.RAST.CDS.616. MetaNetX MNXR50871.
- Glyceraldehyde 3-phosphate + Sedoheptulose 7-phosphate <=> D-Erythrose 4-phosphate + D-Fructose 6-phosphate in the cytosol. Transaldolase (EC 2.2.1.2), encoded by ERR2221251.contigs.RAST.CDS.444. KEGG R01827; MetaNetX MNXR104715.
- Sedoheptulose 1,7-bisphosphate <=> Dihydroxyacetone phosphate + D-Erythrose 4-phosphate in the cytosol. Sedoheptulose 1,7-bisphosphate D-glyceraldehyde-3-phosphate-lyase (EC 4.1.2.13), encoded by ERR2221251.contigs.RAST.CDS.2284. MetaNetX MNXR2186.
- D-Erythrose 4-phosphate + D-xylulose 5-phosphate(2-) <=> D-Fructose 6-phosphate + Glyceraldehyde 3-phosphate in the cytosol. Transketolase (EC 2.2.1.1), encoded by ERR2221251.contigs.RAST.CDS.2621. KEGG R01830; MetaNetX MNXR104869.
- alpha-D-Ribose 5-phosphate + D-xylulose 5-phosphate(2-) <=> Glyceraldehyde 3-phosphate + Sedoheptulose 7-phosphate in the cytosol. Transketolase (EC 2.2.1.1), encoded by ERR2221251.contigs.RAST.CDS.2621. MetaNetX MNXR104868.
- ATP + Sedoheptulose 7-phosphate => ADP + H+ + Sedoheptulose 1,7-bisphosphate in the cytosol. ATPSedoheptulose 7-phosphate 1-phosphotransferase (EC 2.7.1.11), encoded by ERR2221251.contigs.RAST.CDS.241. MetaNetX MNXR4174.
- 2-Deoxy-D-ribose 1-phosphate <=> 2-deoxy-D-ribose 5-phosphate(2-) in the cytosol. 2-Deoxy-D-Ribose 1-Phosphate 1, 5-Phosphomutase Ec:5.4.2.7, encoded by ERR2221251.contigs.RAST.CDS.608. MetaNetX MNXR4396.
- beta-D-glucose 6-phosphate + NADP+ <=> 6-phospho-D-glucono-1,5-lactone + H+ + NADPH in the cytosol. beta-D-Glucose-6-phosphateNADP+ 1-oxoreductase (EC 1.1.1.49), encoded by ERR2221251.contigs.RAST.CDS.1378. MetaNetX MNXR2456.
- 6-phospho-D-glucono-1,5-lactone + H2O => 6-Phospho-D-gluconate + H+ in the cytosol. 6-Phosphogluconolactonase (EC 3.1.1.31), encoded by ERR2221251.contigs.RAST.CDS.1768. Rhea 12559; KEGG R02035; MetaNetX MNXR102539.
- 6-Phospho-D-gluconate => 2-Dehydro-3-deoxy-D-gluconate 6-phosphate + H2O in the cytosol. 6-phosphogluconate dehydratase (EC 4.2.1.12), no gene assigned. MetaNetX MNXR1874.
- 2-Dehydro-3-deoxy-D-gluconate 6-phosphate => Glyceraldehyde 3-phosphate + Pyruvate in the cytosol. 2-dehydro-3-deoxy-phosphogluconate aldolase (EC 4.1.2.14), no gene assigned.
- 6-Phospho-D-gluconate + NADP+ => CO2 + NADPH + D-ribulose 5-phosphate(2-) in the cytosol. Phosphogluconate Dehydrogenase (EC 1.1.1.351, 1.1.1.44), encoded by ERR2221251.contigs.RAST.CDS.1459 or ERR2221251.contigs.RAST.CDS.245. Rhea 10119; KEGG R01528; MetaNetX MNXR100389.
- D-ribulose 5-phosphate(2-) <=> D-xylulose 5-phosphate(2-) in the cytosol. Ribulose 5-Phosphate 3-Epimerase (EC 5.1.3.1), encoded by ERR2221251.contigs.RAST.CDS.2560 or ERR2221251.contigs.RAST.CDS.1436. KEGG R01529; MetaNetX MNXR104083.
- alpha-D-Ribose 5-phosphate <=> D-ribulose 5-phosphate(2-) in the cytosol. Ribose-5-Phosphate Isomerase (EC 5.3.1.6), encoded by ERR2221251.contigs.RAST.CDS.598. MetaNetX MNXR104084.
- 6-Phospho-D-gluconate + NAD+ => CO2 + NADH + D-ribulose 5-phosphate(2-) in the cytosol. phosphogluconate dehydrogenase, NAD-dependent, encoded by ERR2221251.contigs.RAST.CDS.245 or ERR2221251.contigs.RAST.CDS.1459. MetaNetX MNXR22552.
- D-Glucose 6-phosphate + NADP+ => 6-phospho-D-glucono-1,5-lactone + H+ + NADPH in the cytosol. glucose 6-phosphate dehydrogenase, encoded by ERR2221251.contigs.RAST.CDS.1378.
- D-glucose [extracellular space] + H2O [extracellular space] + Ubiquinone-8 [cytosol] => D-gluconate [extracellular space] + H+ [extracellular space] + Ubiquinol-8 [cytosol]. Glucose dehydrogenase (ubiquinone-8 as acceptor), no gene assigned. MetaNetX MNXR94190.
- ATP + D-gluconate => 6-Phospho-D-gluconate + ADP + H+ in the cytosol. gluconokinase (EC 2.7.1.12), encoded by ERR2221251.contigs.RAST.CDS.1536. Rhea 19436; KEGG R01737; MetaNetX MNXR100390.
- beta D-glucose + NAD+ <=> Gluconolactone + H+ + NADH in the cytosol. beta-D-Glucose:NAD+ 1-oxoreductase (EC 1.1.1.47), encoded by ERR2221251.contigs.RAST.CDS.2048. MetaNetX MNXR14840.
- beta D-glucose + NADP+ <=> Gluconolactone + H+ + NADPH in the cytosol. beta-D-Glucose:NADP+ 1-oxoreductase (EC 1.1.1.47), encoded by ERR2221251.contigs.RAST.CDS.2048. MetaNetX MNXR6068.
- alpha-D-Ribose 1-phosphate <=> alpha-D-Ribose 5-phosphate in the cytosol. Phosphopentomutase (EC 5.4.2.-, 5.4.2.2, 5.4.2.7), encoded by ERR2221251.contigs.RAST.CDS.608. MetaNetX MNXR103115.
- ATP + alpha-D-Ribose 5-phosphate <=> AMP + H+ + 5-Phospho-alpha-D-ribose 1-diphosphate in the cytosol. Phosphoribosylpyrophosphate Synthetase (EC 2.7.6.1), encoded by ERR2221251.contigs.RAST.CDS.1476 or ERR2221251.contigs.RAST.CDS.1907. MetaNetX MNXR103215.
- ATP + D-ribose => ADP + H+ + alpha-D-Ribose 5-phosphate in the cytosol. Ribokinase (EC 2.7.1.15), encoded by ERR2221251.contigs.RAST.CDS.837. MetaNetX MNXR103431.
- ATP + D-xylulose => ADP + H+ + D-xylulose 5-phosphate(2-) in the cytosol. Xylulokinase (EC 2.7.1.17), encoded by ERR2221251.contigs.RAST.CDS.36. KEGG R01639; MetaNetX MNXR105255.

Subsystem: Pentose phosphate pathway